One subsystem of EMBL GEMs Pseudovibrio stylochi UST20140214 052, a genome-scale metabolic model of Pseudovibrio stylochi UST20140214 052: 6 reactions and 3 genes.
The model file names no subsystems; reactions are grouped by the subsystem or pathway that their identifiers have in BiGG, VMH, KEGG or MetaCyc, so a group may be only a fragment of its pathway.

- 3-(4-Hydroxyphenyl)pyruvate + O2 => CO2 + Homogentisate in the cytosol. 4 Hydroxyphenylpyruvateoxygen oxidoreductase (EC 1.13.11.27), no gene assigned.
- O2 + Homogentisate => H+ + 4 Maleylacetoacetate in the cytosol. Homogentisateoxygen 1 2 oxidoreductase  decyclizing (EC 1.13.11.5), no gene assigned.
- 4 Maleylacetoacetate => 4 Fumarylacetoacetate in the cytosol. Maleylacetoacetate isomerase (EC 5.2.1.2), encoded by WP_068083691.1.
- H2O + 4 Fumarylacetoacetate => Acetoacetate + Fumarate + H+ in the cytosol. Fumarylacetoacetase (EC 3.7.1.2), encoded by WP_068083685.1.
- 2-Hydroxyhepta-2-4-dienedioate <=> 2-Oxohept-3-ene-1,7-dioate in the cytosol. 2-hydroxyhepta-2,4-diene-1,7-dioate isomerase, encoded by WP_068084063.1.
- H2O + 2-Oxohept-3-ene-1,7-dioate => 2,4-Dihydroxyhept-2-enedioate in the cytosol. 2-oxo-hept-3-ene-1,7-dioate hydratase (EC 4.2.1.-), no gene assigned.

Subsystem: Tyrosine metabolism